Pentose phosphate pathway - Qipengyuania psychrotolerans
KEGG pathway qps00030
Organism: Qipengyuania psychrotolerans (Prokaryotes > Bacteria > Alphaproteobacteria > Qipengyuania)
The steps and any description are KEGG's general ones. This genome's genes are matched to them by orthology.
Class: Metabolism > Carbohydrate metabolism

Pentose phosphate pathway, non-oxidative phase, fructose-6P => ribose-5P (module M00007, complete in this genome)
1. D-Fructose 6-phosphate + D-Glyceraldehyde 3-phosphate <=> D-Erythrose 4-phosphate + D-Xylulose 5-phosphate (R01067, EC 2.2.1.1). Catalysed by transketolase: tkt (K3166_04530).
2. D-Erythrose 4-phosphate + D-Fructose 6-phosphate <=> Sedoheptulose 7-phosphate + D-Glyceraldehyde 3-phosphate. Sedoheptulose 7-phosphate + D-Glyceraldehyde 3-phosphate <=> D-Erythrose 4-phosphate + D-Fructose 6-phosphate (R08575, EC 2.2.1.2). Catalysed by transaldolase: fsa (K3166_03865).
3. Sedoheptulose 7-phosphate + D-Glyceraldehyde 3-phosphate <=> D-Ribose 5-phosphate + D-Xylulose 5-phosphate (R01641, EC 2.2.1.1). Catalysed by transketolase: tkt.
4. D-Xylulose 5-phosphate <=> D-Ribulose 5-phosphate. D-Ribulose 5-phosphate <=> D-Xylulose 5-phosphate (R01529, EC 5.1.3.1). Catalysed by ribulose-phosphate 3-epimerase: rpe (K3166_12400).
5. D-Ribulose 5-phosphate <=> D-Ribose 5-phosphate. D-Ribose 5-phosphate <=> D-Ribulose 5-phosphate (R01056, EC 5.3.1.6). Catalysed by ribose 5-phosphate isomerase B: K3166_06780.

Entner-Doudoroff pathway, glucose-6P => glyceraldehyde-3P + pyruvate (module M00008, complete in this genome)
1. beta-D-Glucose 6-phosphate => D-Glucono-1,5-lactone 6-phosphate. beta-D-Glucose 6-phosphate + NADP+ <=> D-Glucono-1,5-lactone 6-phosphate + NADPH + H+ (R02736, EC 1.1.1.363, 1.1.1.49). Catalysed by glucose-6-phosphate 1-dehydrogenase: zwf (K3166_02185).
2. D-Glucono-1,5-lactone 6-phosphate => 6-Phospho-D-gluconate. D-Glucono-1,5-lactone 6-phosphate + H2O <=> 6-Phospho-D-gluconate (R02035, EC 3.1.1.31). Catalysed by 6-phosphogluconolactonase: K3166_01835.
3. 6-Phospho-D-gluconate => 2-Dehydro-3-deoxy-6-phospho-D-gluconate. 6-Phospho-D-gluconate <=> 2-Dehydro-3-deoxy-6-phospho-D-gluconate + H2O (R02036, EC 4.2.1.12). Catalysed by phosphogluconate dehydratase: edd (K3166_02180).
4. 2-Dehydro-3-deoxy-6-phospho-D-gluconate <=> D-Glyceraldehyde 3-phosphate + Pyruvate (R05605, EC 4.1.2.14). Catalysed by 2-dehydro-3-deoxyphosphogluconate aldolase / (4S)-4-hydroxy-2-oxoglutarate aldolase: eda (K3166_02170).

Pentose phosphate pathway (Pentose phosphate cycle) (module M00004, partly present)
1. beta-D-Glucose 6-phosphate => D-Glucono-1,5-lactone 6-phosphate. Reaction R02736 (zwf), as in step 1 of module M00008. Alternatively: beta-D-Glucose 6-phosphate + NAD+ <=> D-Glucono-1,5-lactone 6-phosphate + NADH + H+ (R10907, EC 1.1.1.363). Catalysed by glucose-6-phosphate 1-dehydrogenase: zwf.
2. D-Glucono-1,5-lactone 6-phosphate => 6-Phospho-D-gluconate. Reaction R02035 (K3166_01835), as in step 2 of module M00008.
3. 6-Phospho-D-gluconate => D-Ribulose 5-phosphate. Reaction R01528 or R10221. No gene is listed for this step.
4. D-Ribulose 5-phosphate <=> D-Xylulose 5-phosphate. Reaction R01529 (rpe), as in step 4 of module M00007.
5. From the product of step 3: D-Ribulose 5-phosphate <=> D-Ribose 5-phosphate. Reaction R01056 (K3166_06780), as in step 5 of module M00007.
6. D-Ribose 5-phosphate + D-Xylulose 5-phosphate <=> Sedoheptulose 7-phosphate + D-Glyceraldehyde 3-phosphate. Reaction R01641 (tkt), as in step 3 of module M00007.
7. Sedoheptulose 7-phosphate + D-Glyceraldehyde 3-phosphate <=> D-Erythrose 4-phosphate + D-Fructose 6-phosphate. Reaction R08575 (fsa), as in step 2 of module M00007.
8. D-Erythrose 4-phosphate + D-Xylulose 5-phosphate <=> D-Fructose 6-phosphate + D-Glyceraldehyde 3-phosphate. Reaction R01067 (tkt), as in step 1 of module M00007.
9. D-Fructose 6-phosphate <=> alpha-D-Glucose 6-phosphate. alpha-D-Glucose 6-phosphate <=> D-Fructose 6-phosphate (R13199, EC 5.3.1.9). Catalysed by glucose-6-phosphate isomerase: pgi (K3166_04275).
10. alpha-D-Glucose 6-phosphate <=> beta-D-Glucose 6-phosphate (R02739, EC 5.3.1.9). Catalysed by glucose-6-phosphate isomerase: pgi.

Further reactions
* D-Fructose 6-phosphate => D-Fructose 1,6-bisphosphate. ATP + D-Fructose 6-phosphate <=> ADP + D-Fructose 1,6-bisphosphate (R00756, EC 2.7.1.11). Catalysed by 6-phosphofructokinase 2: K3166_11920.
* D-Fructose 1,6-bisphosphate <=> D-Glyceraldehyde 3-phosphate. D-Fructose 1,6-bisphosphate <=> Glycerone phosphate + D-Glyceraldehyde 3-phosphate (R01068, EC 4.1.2.13). Catalysed by fructose-bisphosphate aldolase, class I: K3166_04550, K3166_11820.
* D-Ribose 5-phosphate <=> 5-Phospho-alpha-D-ribose 1-diphosphate. ATP + D-Ribose 5-phosphate <=> AMP + 5-Phospho-alpha-D-ribose 1-diphosphate (R01049, EC 2.7.6.1). Catalysed by ribose-phosphate pyrophosphokinase: K3166_00065, prs (K3166_01585), K3166_11950.
* D-Fructose 1,6-bisphosphate => D-Fructose 6-phosphate. D-Fructose 1,6-bisphosphate + H2O <=> D-Fructose 6-phosphate + Orthophosphate (R00762, EC 3.1.3.11). Catalysed by fructose-1,6-bisphosphatase II / sedoheptulose-1,7-bisphosphatase: glpX (K3166_00060).
* alpha-D-Glucose 6-phosphate <=> beta-D-Fructose 6-phosphate (R02740, EC 5.3.1.9). Catalysed by glucose-6-phosphate isomerase: pgi.

Modules complete in this genome
* PRPP biosynthesis, ribose-5P => PRPP (M00005)
* Pentose phosphate pathway, non-oxidative phase, fructose-6P => ribose-5P (M00007)
* Entner-Doudoroff pathway, glucose-6P => glyceraldehyde-3P + pyruvate (M00008)
